Peptidoglycan biosynthesis in Acinetobacter rongchengensis

Class: Cell wall biogenesis. Proteins placed by automatic annotation (unreviewed entries).

Member: D-alanine--D-alanine ligase (EC 6.3.2.4). Genes: ddl (D7V20_06390, A0A3A8EWB1)
  2 D-alanine + ATP = D-alanyl-D-alanine + ADP + phosphate + H(+) [RHEA:11224]
Member: UDP-N-acetylmuramate dehydrogenase (EC 1.3.1.98). Genes: murB (D7V20_09795, A0A3A8F3R6)
  UDP-N-acetyl-alpha-D-muramate + NADP(+) = UDP-N-acetyl-3-O-(1-carboxyvinyl)-alpha-D-glucosamine + NADPH + H(+) [RHEA:12248]
Member: glutamate racemase (EC 5.1.1.3). Genes: murI (D7V20_01815, A0A3A8FBK2)
  L-glutamate = D-glutamate [RHEA:12813]
Member: UDP-N-acetylmuramoyl-L-alanine--D-glutamate ligase (EC 6.3.2.9). Genes: murD (D7V20_02385, A0A3A8F280)
  UDP-N-acetyl-alpha-D-muramoyl-L-alanine + D-glutamate + ATP = UDP-N-acetyl-alpha-D-muramoyl-L-alanyl-D-glutamate + ADP + phosphate + H(+) [RHEA:16429]
Member: UDP-N-acetylglucosamine 1-carboxyvinyltransferase (EC 2.5.1.7). Genes: murA (D7V20_15285, A0A3A8EQD1)
  phosphoenolpyruvate + UDP-N-acetyl-alpha-D-glucosamine = UDP-N-acetyl-3-O-(1-carboxyvinyl)-alpha-D-glucosamine + phosphate [RHEA:18681]
Member: UDP-N-acetylmuramate--L-alanine ligase (EC 6.3.2.8). Genes: murC (D7V20_06395, A0A3A8EZF9)
  UDP-N-acetyl-alpha-D-muramate + L-alanine + ATP = UDP-N-acetyl-alpha-D-muramoyl-L-alanine + ADP + phosphate + H(+) [RHEA:23372]
Member: UDP-N-acetylmuramoyl-L-alanyl-D-glutamate--2,6-diaminopimelate ligase (EC 6.3.2.13). Genes: murE (D7V20_02095, A0A3A8F0S5)
  UDP-N-acetyl-alpha-D-muramoyl-L-alanyl-D-glutamate + meso-2,6-diaminopimelate + ATP = UDP-N-acetyl-alpha-D-muramoyl-L-alanyl-gamma-D-glutamyl-meso-2,6-diaminopimelate + ADP + phosphate + H(+) [RHEA:23676]
Member: peptidoglycan glycosyltransferase (EC 2.4.99.28). Genes: mrcB (D7V20_15055, A0A3A8EQJ0), rodA (D7V20_07345, A0A3A8EWK2), ftsW (D7V20_02380, A0A3A8F0H6), rodA (D7V20_00935, A0A3A8F1U5), mtgA (D7V20_03050, A0A3A8F2S6), D7V20_02075 (A0A3A8FH15)
  [GlcNAc-(1->4)-Mur2Ac(oyl-L-Ala-gamma-D-Glu-L-Lys-D-Ala-D-Ala)](n)-di-trans,octa-cis-undecaprenyl diphosphate + beta-D-GlcNAc-(1->4)-Mur2Ac(oyl-L-Ala-gamma-D-Glu-L-Lys-D-Ala-D-Ala)-di-trans,octa-cis-undecaprenyl diphosphate = [GlcNAc-(1->4)-Mur2Ac(oyl-L-Ala-gamma-D-Glu-L-Lys-D-Ala-D-Ala)](n+1)-di-trans,octa-cis-undecaprenyl diphosphate + di-trans,octa-cis-undecaprenyl diphosphate + H(+) [RHEA:23708]
Member: UDP-N-acetylmuramoyl-tripeptide--D-alanyl-D-alanine ligase (EC 6.3.2.10). Genes: murF (D7V20_02090, A0A3A8FDI1)
  D-alanyl-D-alanine + UDP-N-acetyl-alpha-D-muramoyl-L-alanyl-gamma-D-glutamyl-meso-2,6-diaminopimelate + ATP = UDP-N-acetyl-alpha-D-muramoyl-L-alanyl-gamma-D-glutamyl-meso-2,6-diaminopimeloyl-D-alanyl-D-alanine + ADP + phosphate + H(+) [RHEA:28374]
Member: phospho-N-acetylmuramoyl-pentapeptide-transferase (EC 2.7.8.13). Genes: mraY (D7V20_02085, A0A3A8FI86)
  UDP-N-acetyl-alpha-D-muramoyl-L-alanyl-gamma-D-glutamyl-meso-2,6-diaminopimeloyl-D-alanyl-D-alanine + di-trans,octa-cis-undecaprenyl phosphate = di-trans,octa-cis-undecaprenyl diphospho-N-acetyl-alpha-D-muramoyl-L-alanyl-D-glutamyl-meso-2,6-diaminopimeloyl-D-alanyl-D-alanine + UMP [RHEA:28386]
Member: undecaprenyldiphospho-muramoylpentapeptide beta-N-acetylglucosaminyltransferase (EC 2.4.1.227). Genes: murG (D7V20_06400, A0A3A8EVM6)
  di-trans,octa-cis-undecaprenyl diphospho-N-acetyl-alpha-D-muramoyl-L-alanyl-D-glutamyl-meso-2,6-diaminopimeloyl-D-alanyl-D-alanine + UDP-N-acetyl-alpha-D-glucosamine = di-trans,octa-cis-undecaprenyl diphospho-[N-acetyl-alpha-D-glucosaminyl-(1->4)]-N-acetyl-alpha-D-muramoyl-L-alanyl-D-glutamyl-meso-2,6-diaminopimeloyl-D-alanyl-D-alanine + UDP + H(+) [RHEA:31227]
Other members. Genes: murJ (D7V20_13480, A0A3A8EQK2), D7V20_10895 (A0A3A8ER93), D7V20_05045 (A0A3A8EYN7), D7V20_04490 (A0A3A8F0Z8), ftsI (D7V20_02100, A0A3A8F3V7), D7V20_05460 (A0A3A8FA35), mrdA (D7V20_02825, A0A3A8FCC8)
